Organism: Mangrovivirga cuniculi. Proteins placed by automatic annotation (unreviewed entries).

Sub-pathway: S-adenosyl-L-methionine from L-methionine
Step 1 of 1: methionine adenosyltransferase (EC 2.5.1.6). Genes: metK (DCC35_00830, A0A4D7JQZ1)
  L-methionine + ATP + H2O = S-adenosyl-L-methionine + phosphate + diphosphate [RHEA:21080]

Pathway: S-adenosyl-L-methionine biosynthesis (amino-acid biosynthesis) in Mangrovivirga cuniculi.
